# Porphyrin metabolism - Actomonas lomoniglobus
KEGG pathway slom00860
Organism: Actomonas lomoniglobus (Prokaryotes > Bacteria > Verrucomicrobiota > Actomonas)
Projected from a reference pathway through KEGG orthologs, so not all of it need apply to this organism.
Class: Metabolism > Metabolism of cofactors and vitamins

Porphyrins are a group of chemical compounds with the backbone ring structure consisting of four linked pyrrole units. Metal complexes of porphyrins, as well as those of corrinoids with the one-carbon shorter ring structure, play important biological roles. They include iron-containing heme, magnesium-containing chlorophyll, nickel-containing coenzyme F430 and cobalt-containing cobamide (such as vitamin B12 coenzyme) as shown in this map.

Heme biosynthesis, plants and bacteria, glutamate => heme (module M00121, complete in this genome)
1) L-Glutamate => L-Glutamyl-tRNA(Glu). tRNA(Glu) + L-Glutamate + ATP <=> L-Glutamyl-tRNA(Glu) + Diphosphate + AMP (R05578, EC 6.1.1.17). Catalysed by glutamyl-tRNA synthetase: PXH66_09125.
2) L-Glutamyl-tRNA(Glu) => (S)-4-Amino-5-oxopentanoate. L-Glutamyl-tRNA(Glu) + NADPH + H+ <=> (S)-4-Amino-5-oxopentanoate + tRNA(Glu) + NADP+ (R04109, EC 1.2.1.70). Catalysed by glutamyl-tRNA reductase: hemA (PXH66_12845).
3) (S)-4-Amino-5-oxopentanoate => 5-Aminolevulinate. 5-Aminolevulinate <=> (S)-4-Amino-5-oxopentanoate (R02272, EC 5.4.3.8). Catalysed by glutamate-1-semialdehyde 2,1-aminomutase: hemL (PXH66_08000), PXH66_15365.
4) 5-Aminolevulinate => Porphobilinogen. 2 5-Aminolevulinate <=> Porphobilinogen + 2 H2O (R00036, EC 4.2.1.24). Catalysed by porphobilinogen synthase: hemB (PXH66_04360).
5) Porphobilinogen => Hydroxymethylbilane. 4 Porphobilinogen + H2O <=> Hydroxymethylbilane + 4 Ammonia (R00084, EC 2.5.1.61). Catalysed by hydroxymethylbilane synthase: hemC (PXH66_07935).
6) Hydroxymethylbilane => Uroporphyrinogen III. Hydroxymethylbilane <=> Uroporphyrinogen III + H2O (R03165, EC 4.2.1.75). Catalysed by uroporphyrinogen III methyltransferase / synthase: cobA (PXH66_08605).
7) Uroporphyrinogen III => Coproporphyrinogen III. Uroporphyrinogen III <=> Coproporphyrinogen III + 4 CO2 (R03197, EC 4.1.1.37). Catalysed by uroporphyrinogen decarboxylase: hemE (PXH66_05315), PXH66_20435, PXH66_22720.
8) Coproporphyrinogen III => Protoporphyrinogen IX. Coproporphyrinogen III + Oxygen <=> Protoporphyrinogen IX + 2 CO2 + 2 H2O (R03220, EC 1.3.3.3). Catalysed by coproporphyrinogen III oxidase: hemF (PXH66_05320). Alternatively: Coproporphyrinogen III + 2 S-Adenosyl-L-methionine <=> Protoporphyrinogen IX + 2 CO2 + 2 L-Methionine + 2 5'-Deoxyadenosine (R06895, EC 1.3.98.3). Catalysed by oxygen-independent coproporphyrinogen III oxidase: hemN (PXH66_01270).
9) Protoporphyrinogen IX => Protoporphyrin. Protoporphyrinogen IX + 3 Oxygen <=> Protoporphyrin + 3 Hydrogen peroxide (R03222, EC 1.3.3.4). Catalysed by protoporphyrinogen/coproporphyrinogen III oxidase: hemG (PXH66_05310).
10) Protoporphyrin => Heme. Protoporphyrin + Fe2+ <=> Heme + 2 H+ (R00310, EC 4.98.1.1). Catalysed by protoporphyrin/coproporphyrin ferrochelatase: hemH (PXH66_11825).

Heme biosynthesis, bacteria, glutamyl-tRNA => coproporphyrin III => heme (module M00926, partly present)
1) L-Glutamyl-tRNA(Glu) => (S)-4-Amino-5-oxopentanoate. Reaction R04109 (hemA), as in step 2 of module M00121.
2) (S)-4-Amino-5-oxopentanoate => 5-Aminolevulinate. Reaction R02272 (hemL, PXH66_15365), as in step 3 of module M00121.
3) 5-Aminolevulinate => Porphobilinogen. Reaction R00036 (hemB), as in step 4 of module M00121.
4) Porphobilinogen => Hydroxymethylbilane. Reaction R00084 (hemC), as in step 5 of module M00121.
5) Hydroxymethylbilane => Uroporphyrinogen III. Reaction R03165 (cobA), as in step 6 of module M00121.
6) Uroporphyrinogen III => Coproporphyrinogen III. Reaction R03197 (hemE, PXH66_20435, PXH66_22720), as in step 7 of module M00121.
7) Coproporphyrinogen III => Coproporphyrin III. Coproporphyrinogen III + 3 Oxygen <=> Coproporphyrin III + 3 Hydrogen peroxide (R04178, EC 1.3.3.15). Catalysed by protoporphyrinogen/coproporphyrinogen III oxidase: hemG.
8) Coproporphyrin III => Fe-coproporphyrin III. Fe-coproporphyrin III + 2 H+ <=> Coproporphyrin III + Fe2+ (R11329, EC 4.99.1.9). Catalysed by protoporphyrin/coproporphyrin ferrochelatase: hemH.
9) Fe-coproporphyrin III => Heme. Reaction R11522. No gene is listed for this step.

Further reactions
- Uroporphyrinogen III => Precorrin 2. 2 S-Adenosyl-L-methionine + Uroporphyrinogen III <=> 2 S-Adenosyl-L-homocysteine + Precorrin 2 (R03194, EC 2.1.1.107). Catalysed by uroporphyrinogen III methyltransferase / synthase: cobA.
- Cob(II)yrinate a,c diamide => Adenosyl cobyrinate a,c diamide. 2 ATP + 2 Cob(II)yrinate a,c diamide + [Reduced NADPH---hemoprotein reductase] <=> 2 Triphosphate + 2 Adenosyl cobyrinate a,c diamide + [Oxidized NADPH---hemoprotein reductase] (R12184, EC 2.5.1.17). Catalysed by cob(I)alamin adenosyltransferase: cobO (PXH66_00875).
- Cob(I)yrinate a,c diamide => Adenosyl cobyrinate a,c diamide. Cob(I)yrinate a,c diamide + ATP <=> Adenosyl cobyrinate a,c diamide + Triphosphate (R05220, EC 2.5.1.17). Catalysed by cob(I)alamin adenosyltransferase: cobO.
- Uroporphyrinogen I => Coproporphyrinogen I. Uroporphyrinogen I <=> Coproporphyrinogen I + 4 CO2 (R04972, EC 4.1.1.37). Catalysed by uroporphyrinogen decarboxylase: hemE, PXH66_20435, PXH66_22720.
- Fe2+ => Fe3+. Oxygen + 4 Fe2+ + 4 H+ <=> 4 Fe3+ + 2 H2O (R00078, EC 1.16.3.1). Catalysed by bacterioferritin: PXH66_20755.
- Heme => Heme O. Heme + H2O + trans,trans-Farnesyl diphosphate <=> Heme O + Diphosphate (R07411, EC 2.5.1.141). Catalysed by heme o synthase: cyoE (PXH66_12155).
- Heme O => Heme A. Heme O + H2O + 2 Acceptor <=> Heme A + 2 Reduced acceptor (R07412, EC 1.17.99.9). Catalysed by heme a synthase: PXH66_12150.
- Cob(I)alamin => Cobamide coenzyme. ATP + Cob(I)alamin <=> Triphosphate + Cobamide coenzyme (R01492, EC 2.5.1.17). Catalysed by cob(I)alamin adenosyltransferase: cobO.
- Cobinamide => Adenosyl cobinamide. ATP + Cobinamide <=> Triphosphate + Adenosyl cobinamide (R07268, EC 2.5.1.17). Catalysed by cob(I)alamin adenosyltransferase: cobO.

Modules complete in this genome
- Heme biosynthesis, plants and bacteria, glutamate => heme (M00121)
